A KEGG organism pathway
Organism: Triticum dicoccoides (wild emmer wheat) (Eukaryotes > Plants > Monocots > Grass family)
Genes are placed on KEGG's reference pathway by orthology. The organism may not use every step.

Genes
  119315016: proteasome subunit alpha type-1-like [K02725; EC 3.4.25.1]
  119320165: proteasome subunit alpha type-1 [K02725; EC 3.4.25.1]
  119268970: proteasome subunit alpha type-2 [K02726; EC 3.4.25.1]
  119276938: proteasome subunit alpha type-2-like [K02726; EC 3.4.25.1]
  119353994: proteasome subunit alpha type-2 [K02726; EC 3.4.25.1]
  119363191: proteasome subunit alpha type-2-like [K02726; EC 3.4.25.1]
  119284667: proteasome subunit alpha type-3-like [K02727; EC 3.4.25.1]
  119302209: proteasome subunit alpha type-3-like [K02727; EC 3.4.25.1]
  119311020: proteasome subunit alpha type-3 [K02727; EC 3.4.25.1]
  119348765: proteasome subunit alpha type-3-like [K02727; EC 3.4.25.1]
  119329181: proteasome subunit alpha type-4-1 [K02728; EC 3.4.25.1]
  119336824: proteasome subunit alpha type-4-1-like [K02728; EC 3.4.25.1]
  119285990: proteasome subunit alpha type-5-like [K02729; EC 3.4.25.1]
  119296058: proteasome subunit alpha type-5-like [K02729; EC 3.4.25.1]
  119300701: proteasome subunit alpha type-5-like [K02729; EC 3.4.25.1]
  119308086: proteasome subunit alpha type-5 [K02729; EC 3.4.25.1]
  119284538: proteasome subunit alpha type-6-like [K02730; EC 3.4.25.1]
  119291650: proteasome subunit alpha type-6 [K02730; EC 3.4.25.1]
  119353813: proteasome subunit alpha type-6-like [K02730; EC 3.4.25.1]
  119362998: proteasome subunit alpha type-6-like [K02730; EC 3.4.25.1]
  119302669: proteasome subunit alpha type-7-B-like [K02731; EC 3.4.25.1]
  119311347: proteasome subunit alpha type-7-B-like [K02731; EC 3.4.25.1]
  119329668: proteasome subunit alpha type-7-A [K02731; EC 3.4.25.1]
  119337302: proteasome subunit alpha type-7-A [K02731; EC 3.4.25.1]
  119302196: proteasome subunit beta type-1 [K02732; EC 3.4.25.1]
  119310998: proteasome subunit beta type-1 [K02732; EC 3.4.25.1]
  119286984: proteasome subunit beta type-2 [K02734; EC 3.4.25.1]
  119292450: proteasome subunit beta type-2-like [K02734; EC 3.4.25.1]
  119300190: proteasome subunit beta type-2-B-like [K02734; EC 3.4.25.1]
  119310300: proteasome subunit beta type-2-B-like [K02734; EC 3.4.25.1]
  119316245: proteasome subunit beta type-3-like [K02735; EC 3.4.25.1]
  119323948: proteasome subunit beta type-3-like [K02735; EC 3.4.25.1]
  119330754: proteasome subunit beta type-3-like [K02735; EC 3.4.25.1]
  119339145: proteasome subunit beta type-3 [K02735; EC 3.4.25.1]
  119286489: proteasome subunit beta type-4-like [K02736; EC 3.4.25.1]
  119295289: proteasome subunit beta type-4-like [K02736; EC 3.4.25.1]
  119302465: proteasome subunit beta type-4-like [K02736; EC 3.4.25.1]
  119311129: proteasome subunit beta type-4-like [K02736; EC 3.4.25.1]
  119271868: proteasome subunit beta type-5-B-like [K02737; EC 3.4.25.1]
  119290896: proteasome subunit beta type-5-B-like [K02737; EC 3.4.25.1]
  119329202: proteasome subunit beta type-5-A-like [K02737; EC 3.4.25.1]
  119337455: proteasome subunit beta type-5-A-like [K02737; EC 3.4.25.1]
  119347262: proteasome subunit beta type-5-like [K02737; EC 3.4.25.1]
  119287855: proteasome subunit beta type-6-like [K02738; EC 3.4.25.1]
  119293183: proteasome subunit beta type-6-like [K02738; EC 3.4.25.1]
  119313284: proteasome subunit beta type-6-like [K02738; EC 3.4.25.1]
  119329844: proteasome subunit beta type-6-like [K02738; EC 3.4.25.1]
  119349665: proteasome subunit beta type-6-like [K02738; EC 3.4.25.1]
  119328975: proteasome subunit beta type-7-B-like [K02739; EC 3.4.25.1]
  119368130: proteasome subunit beta type-7-B-like [K02739; EC 3.4.25.1]
  119315237: 26S proteasome non-ATPase regulatory subunit 2 homolog A-like [K03028]
  119324051: 26S proteasome non-ATPase regulatory subunit 2 homolog A-like [K03028]
  119328974: 26S proteasome non-ATPase regulatory subunit 2 homolog A-like isoform X1 [K03028]
  119328976: 26S proteasome non-ATPase regulatory subunit 2 homolog A-like [K03028]
  119340029: 26S proteasome non-ATPase regulatory subunit 2 homolog A-like isoform X1 [K03028]
  119340030: 26S proteasome non-ATPase regulatory subunit 2 homolog A-like [K03028]
  119285090: 26S proteasome non-ATPase regulatory subunit 4 homolog isoform X1 [K03029]
  119291025: 26S proteasome non-ATPase regulatory subunit 4 homolog isoform X1 [K03029]
  119267945: 26S proteasome non-ATPase regulatory subunit 14 homolog [K03030]
  119275810: 26S proteasome non-ATPase regulatory subunit 14 homolog [K03030]
  119277307: 26S proteasome non-ATPase regulatory subunit 14 homolog [K03030]
  119332216: 26S proteasome non-ATPase regulatory subunit 14 homolog [K03030]
  119340715: 26S proteasome non-ATPase regulatory subunit 14 homolog [K03030]
  119272532: 26S proteasome non-ATPase regulatory subunit 8 homolog A-like [K03031]
  119281889: 26S proteasome non-ATPase regulatory subunit 8 homolog A-like [K03031]
  119286874: 26S proteasome non-ATPase regulatory subunit 8 homolog A-like [K03031]
  119287967: 26S proteasome non-ATPase regulatory subunit 8 homolog A-like [K03031]
  119329384: 26S proteasome non-ATPase regulatory subunit 8 homolog A-like [K03031]
  119365408: 26S proteasome non-ATPase regulatory subunit 8 homolog A-like [K03031]
  119349119: 26S proteasome non-ATPase regulatory subunit 1 homolog A-like isoform X1 [K03032]
  119356262: 26S proteasome non-ATPase regulatory subunit 1 homolog A-like isoform X1 [K03032]
  119365433: 26S proteasome non-ATPase regulatory subunit 1 homolog A-like isoform X1 [K03032]
  119284809: probable 26S proteasome non-ATPase regulatory subunit 3 [K03033]
  119291395: probable 26S proteasome non-ATPase regulatory subunit 3 isoform X1 [K03033]
  119291396: probable 26S proteasome non-ATPase regulatory subunit 3 [K03033]
  119302704: probable 26S proteasome non-ATPase regulatory subunit 3 [K03033]
  119287356: 26S proteasome non-ATPase regulatory subunit 12 homolog A-like isoform X1 [K03035]
  119312885: 26S proteasome non-ATPase regulatory subunit 12 homolog A-like [K03035]
  119292106: 26S proteasome non-ATPase regulatory subunit 11 homolog [K03036]
  119304190: 26S proteasome non-ATPase regulatory subunit 11 homolog [K03036]
  119354660: 26S proteasome non-ATPase regulatory subunit 11 homolog [K03036]
  119355253: 26S proteasome non-ATPase regulatory subunit 11 homolog [K03036]
  119363939: 26S proteasome non-ATPase regulatory subunit 11 homolog [K03036]
  119364383: 26S proteasome non-ATPase regulatory subunit 11 homolog [K03036]
  119317003: 26S proteasome non-ATPase regulatory subunit 6-like [K03037]
  119322603: 26S proteasome non-ATPase regulatory subunit 6-like [K03037]
  119355518: 26S proteasome non-ATPase regulatory subunit 6-like [K03037]
  119364669: 26S proteasome non-ATPase regulatory subunit 6 [K03037]
  119353553: 26S proteasome non-ATPase regulatory subunit 7 homolog A-like [K03038]
  119356718: 26S proteasome non-ATPase regulatory subunit 7 homolog A [K03038]
  119359569: uncharacterized protein LOC119359569 [K03038]
  119365948: 26S proteasome non-ATPase regulatory subunit 7 homolog A [K03038]
  119273494: 26S proteasome non-ATPase regulatory subunit 13 homolog B-like isoform X1 [K03039]
  119302166: 26S proteasome non-ATPase regulatory subunit 13 homolog B-like [K03039]
  119337784: 26S proteasome non-ATPase regulatory subunit 13 homolog B-like [K03039]
  119350631: 26S proteasome non-ATPase regulatory subunit 13 homolog B-like [K03039]
  119356360: 26S proteasome non-ATPase regulatory subunit 13 homolog B-like [K03039]
  119365537: 26S proteasome non-ATPase regulatory subunit 13 homolog B-like [K03039]
  119318194: 26S proteasome regulatory subunit 7A-like [K03061]
  119323065: 26S proteasome regulatory subunit 7A-like [K03061]
  119328541: 26S proteasome regulatory subunit 7A [K03061]
  119336564: 26S proteasome regulatory subunit 7A [K03061]
  119285441: 26S proteasome regulatory subunit 4 homolog [K03062]
  119296378: 26S proteasome regulatory subunit 4 homolog [K03062]
  119353155: 26S proteasome regulatory subunit 4 homolog [K03062]
  119362254: 26S proteasome regulatory subunit 4 homolog [K03062]
  119352029: 26S proteasome regulatory subunit 6B homolog [K03063]
  119353124: 26S proteasome regulatory subunit 6B homolog [K03063]
  119356573: 26S proteasome regulatory subunit 6B homolog [K03063]
  119362214: 26S proteasome regulatory subunit 6B homolog [K03063]
  119365769: 26S proteasome regulatory subunit 6B homolog [K03063]
  119316427: 26S proteasome regulatory subunit S10B homolog B [K03064]
  119323485: 26S proteasome regulatory subunit S10B homolog B-like [K03064]
  119327578: 26S proteasome regulatory subunit S10B homolog B-like [K03064]
  119330162: 26S proteasome regulatory subunit 10B homolog A-like [K03064]
  119336237: 26S proteasome regulatory subunit S10B homolog B-like [K03064]
  119340162: 26S proteasome regulatory subunit 10B homolog A-like [K03064]
  119270060: 26S proteasome regulatory subunit 6A homolog [K03065]
  119278102: 26S proteasome regulatory subunit 6A homolog [K03065]
  119318394: 26S proteasome regulatory subunit 6A homolog [K03065]
  119316588: 26S proteasome regulatory subunit 8 homolog A-like [K03066]
  119322012: 26S proteasome regulatory subunit 8 homolog A-like [K03066]
  119327902: 26S proteasome regulatory subunit 8 homolog A [K03066]
  119336171: 26S proteasome regulatory subunit 8 homolog A [K03066]
  119279682: 26S proteasome regulatory subunit RPN13-like [K06691]
  119344082: 26S proteasome regulatory subunit RPN13-like [K06691]
  119301697: 26S proteasome non-ATPase regulatory subunit 9-like [K06693]
  119309661: 26S proteasome non-ATPase regulatory subunit 9-like [K06693]
  119327342: proteasome activator subunit 4-like isoform X1 [K06699]
  119341744: proteasome activator subunit 4-like [K06699]
  119315556: probable proteasome inhibitor [K06700]
  119320707: probable proteasome inhibitor [K06700]
  119320708: probable proteasome inhibitor [K06700]
  119354224: probable proteasome inhibitor isoform X1 [K06700]
  119363385: probable proteasome inhibitor [K06700]
  119267973: protein DELETION OF SUV3 SUPPRESSOR 1(I)-like [K10881]
  119275838: protein DELETION OF SUV3 SUPPRESSOR 1(I)-like [K10881]
  119284425: cyclin-B1-2-like [K11599]
  119284751: cyclin-B1-2-like isoform X1 [K11599]
  119291833: cyclin-B1-2-like [K11599]
  119303928: cyclin-B1-2-like [K11599]
  119316839: cyclin-B1-2-like isoform X1 [K11599]
  119318363: cyclin-B1-2-like [K11599]
  119324151: cyclin-B1-2-like [K11599]
  119329195: cyclin-B1-2-like isoform X1 [K11599]

Name of this pathway: Proteasome - Triticum dicoccoides (wild emmer wheat)
KEGG pathway tdc03050
Class: Genetic Information Processing > Folding, sorting and degradation
